One subsystem of Pcarneum (Penicillium-GEMs), a genome-scale metabolic model of Penicillium carneum: 3 reactions and 3 genes.
The model file names no subsystems; reactions are grouped by the subsystem or pathway that their identifiers have in BiGG, VMH, KEGG or MetaCyc, so a group may be only a fragment of its pathway.

reaction | equation | compartment | EC | gene rule | PMID
no name LINOLEATE-ISOMERASE-RXN | linoleate ⇌ 9-cis,11-trans-octadecadienoate | CCO-CYTOSOL | - | PcarLCP05634S0592-3g08481 | -
no name ENZRXN-19746 | linoleate + oxygen → (8R)-HPODE | CCO-CYTOSOL | - | PcarLCP05634S0178-4g04179 | -
9,12-octadecdienoate 8-hydroperoxide 8R-isomerase | (8R)-HPODE ⇌ (5S,8R,9Z,12Z)-5,8-dihydroxy-9,12-octadecadienoate | CCO-CYTOSOL | - | PcarLCP05634S0069-2g02089 | -

Genes: PcarLCP05634S0592-3g08481, PcarLCP05634S0178-4g04179, PcarLCP05634S0069-2g02089

Subsystem: Linoleic acid metabolism